Mismatch repair - Halobacillus naozhouensis
KEGG pathway hnz03430
Organism: Halobacillus naozhouensis (Prokaryotes > Bacteria > Bacilli > Halobacillus)
Derived from the reference map by orthology, which does not show that the pathway is active here.
Class: Genetic Information Processing > Replication and repair

[Genes]
  mutS (P9989_10805): DNA mismatch repair protein MutS [K03555]
  P9989_05535: endonuclease MutS2 [K07456]
  P9989_13730: endonuclease MutS2 [K07456]
  mutL (P9989_10810): DNA mismatch repair endonuclease MutL [K03572]
  helD (P9989_06320): RNA polymerase recycling motor HelD [K03657; EC 5.6.2.4]
  helD (P9989_19885): RNA polymerase recycling motor HelD [K03657; EC 5.6.2.4]
  pcrA (P9989_03060): DNA helicase PcrA [K03657; EC 5.6.2.4]
  xseA (P9989_12450): exodeoxyribonuclease VII large subunit [K03601; EC 3.1.11.6]
  P9989_12445: exodeoxyribonuclease VII small subunit [K03602; EC 3.1.11.6]
  recJ (P9989_13250): single-stranded-DNA-specific exonuclease RecJ [K07462; EC 3.1.-.-]
  ssb (P9989_21305): single-stranded DNA-binding protein [K03111]
  dnaE (P9989_13945): DNA polymerase III subunit alpha [K02337; EC 2.7.7.7]
  P9989_10585: PolC-type DNA polymerase III [K03763; EC 2.7.7.7]
  dnaN (P9989_00005): DNA polymerase III subunit beta [K02338; EC 2.7.7.7]
  dnaX (P9989_00320): DNA polymerase III subunit gamma/tau [K02343; EC 2.7.7.7]
  holA (P9989_13000): DNA polymerase III subunit delta [K02340; EC 2.7.7.7]
  holB (P9989_00385): DNA polymerase III subunit delta' [K02341; EC 2.7.7.7]
  ligA (P9989_03065): NAD-dependent DNA ligase LigA [K01972; EC 6.5.1.2]
